A KEGG organism pathway
Organism: Brassica oleracea (wild cabbage) (Eukaryotes > Plants > Eudicots > Mustard family)
Projected from a reference pathway through KEGG orthologs, so not all of it need apply to this organism.

Genes:
106294869: dynamin-2A [K01528; EC 3.6.5.5]
106312261: dynamin-2B [K01528; EC 3.6.5.5]
106312363: dynamin-2A-like [K01528; EC 3.6.5.5]
106293295: rac-like GTP-binding protein ARAC6 [K04392]
106293338: rac-like GTP-binding protein RHO1 [K04392]
106298266: rac-like GTP-binding protein ARAC5 [K04392]
106300071: rac-like GTP-binding protein ARAC5 [K04392]
106302162: rac-like GTP-binding protein RHO1 [K04392]
106304706: rac-like GTP-binding protein ARAC1 [K04392]
106304860: rac-like GTP-binding protein ARAC7 [K04392]
106306107: rac-like GTP-binding protein ARAC1 [K04392]
106306360: rac-like GTP-binding protein ARAC4 [K04392]
106306676: rac-like GTP-binding protein ARAC2 isoform X1 [K04392]
106307048: rac-like GTP-binding protein ARAC3 isoform X1 [K04392]
106309524: rac-like GTP-binding protein ARAC4 [K04392]
106311710: rac-like GTP-binding protein RHO1 [K04392]
106315442: rac-like GTP-binding protein ARAC10 isoform X1 [K04392]
106318061: rac-like GTP-binding protein ARAC3 [K04392]
106319112: rac-like GTP-binding protein ARAC1 isoform X1 [K04392]
106322988: rac-like GTP-binding protein ARAC2 [K04392]
106324887: rac-like GTP-binding protein ARAC10 isoform X1 [K04392]
106327388: rac-like GTP-binding protein ARAC5 [K04392]
106328552: rac-like GTP-binding protein ARAC3 [K04392]
106330431: rac-like GTP-binding protein ARAC3 [K04392]
106331623: rac-like GTP-binding protein ARAC10 [K04392]
106335118: rac-like GTP-binding protein ARAC1 [K04392]
106341210: rac-like GTP-binding protein ARAC9 [K04392]
106294532: clathrin heavy chain 1 [K04646]
106331278: clathrin heavy chain 1-like [K04646]
106334423: clathrin heavy chain 2 [K04646]
106334522: clathrin heavy chain 1-like [K04646]
106343989: clathrin heavy chain 2-like [K04646]
106328116: actin-related protein 2/3 complex subunit 5A [K05754]
106339622: actin-related protein 2/3 complex subunit 4 isoform X1 [K05755]
106312955: actin-related protein 2/3 complex subunit 3 isoform X1 [K05756]
106331511: actin-related protein 2/3 complex subunit 1A-like [K05757]
106342939: actin-related protein 2/3 complex subunit 1A [K05757]
106293018: actin-related protein 2/3 complex subunit 2A [K05758]
106303936: actin-related protein 2/3 complex subunit 2A-like [K05758]
106339086: LOW QUALITY PROTEIN: actin-related protein 2/3 complex subunit 2B [K05758]
106340193: actin-related protein 2/3 complex subunit 2B isoform X1 [K05758]
106311948: DNA polymerase zeta processivity subunit [K13728]
106301725: actin-related protein 2-like [K17260]
106318480: actin-related protein 2 [K17260]
106308060: actin-related protein 3 isoform X1 [K18584]
106343982: actin-related protein 3 [K18584]

The pathway described above: Bacterial invasion of epithelial cells - Brassica oleracea (wild cabbage)
KEGG pathway boe05100
Class: Human Diseases > Infectious disease: bacterial
